# Clavibacter nebraskensis CIBA

Carbohydrate-active enzymes of this genome, by CAZy family (locus or protein name [GenBank protein]).
Taxonomy ID: 31963
Lineage: cellular organisms; Bacteria; Bacillati; Actinomycetota; Actinomycetes; Micrococcales; Microbacteriaceae; Clavibacter
Glycoside Hydrolases (GH) in 46 proteins; GlycosylTransferases (GT) in 49 proteins; Polysaccharide Lyases (PL) in 2 proteins; Carbohydrate Esterases (CE) in 6 proteins; Carbohydrate-Binding Modules (CBM) in 8 proteins

GH1
  LIX19_000833 [UQB11405.1]
  LIX19_002219 [UQB10042.1]
GH2
  LIX19_000129 [UQB10792.1]
  LIX19_002075 [UQB09903.1]
  LIX19_000326 [UQB10966.1]
GH3
  LIX19_000900 [UQB11463.1]
  LIX19_000260 [UQB11988.1]
  LIX19_000994 [UQB11552.1]
GH4
  LIX19_000319 [UQB10960.1]
GH5+CBM2
  LIX19_002386 [UQB10191.1]
GH10
  LIX19_000779 [UQB11357.1]
  LIX19_001648 [UQB09510.1]
GH13
  LIX19_001396 (TreY) [UQB11908.1]
  LIX19_002478 [UQB10275.1]
  LIX19_002347 (TreS) [UQB10156.1]
  LIX19_001395 (TreZ) [UQB11907.1]
  LIX19_002751 [UQB10515.1]
  LIX19_000485 [UQB11097.1]
  LIX19_001689 (TreS) [UQB09548.1]
  LIX19_001360 [UQB12076.1]
GH15
  LIX19_001027 [UQB11580.1]
  LIX19_000784 [UQB11362.1]
GH18
  LIX19_000083 [UQB11975.1]
GH26
  LIX19_002223 (OpgC) [UQB10046.1]
  LIX19_002647 [UQB10430.1]
  LIX19_002648 [UQB10431.1]
GH28
  LIX19_002830 [UQB10584.1]
GH32
  LIX19_000373 [UQB11000.1]
  LIX19_000367 [UQB10995.1]
  LIX19_000568 [UQB11170.1]
  LIX19_000368 (fragment) [UQB10996.1]
GH35
  LIX19_002656 [UQB10438.1]
GH36
  LIX19_000286 [UQB10932.1]
GH38
  LIX19_000318 [UQB10959.1]
  LIX19_001218 [UQB11747.1]
GH51
  LIX19_000275 [UQB10922.1]
GH68
  LIX19_000569 [UQB11171.1]
GH114
  LIX19_000418 [UQB11041.1]
GH127
  LIX19_000742 [UQB11322.1]
GHnc
  LIX19_000306 [UQB10948.1]
GT1
  LIX19_000164 [UQB10826.1]
  LIX19_000364 [UQB10993.1]
  LIX19_000280 [UQB10927.1]
  LIX19_000444 [UQB11064.1]
GT2
  LIX19_000972 [UQB11531.1]
  LIX19_000969 [UQB11528.1]
  LIX19_001237 [UQB11765.1]
  LIX19_000971 [UQB11530.1]
  LIX19_000968 [UQB11527.1]
  LIX19_002290 [UQB10104.1]
  LIX19_001578 [UQB09444.1]
  LIX19_002824 [UQB10578.1]
  LIX19_000983 [UQB11542.1]
  LIX19_001309 [UQB11832.1]
  LIX19_002226 [UQB10048.1]
  LIX19_002265 [UQB10083.1]
  LIX19_002043 [UQB09872.1]
  LIX19_000974 [UQB11533.1]
GT2+GT2
  LIX19_000776 [UQB11355.1]
GT4
  LIX19_002916 [UQB10660.1]
  LIX19_001693 (GlgA) [UQB09552.1]
  LIX19_000658 [UQB11254.1]
  LIX19_001568 [UQB09436.1]
  LIX19_000767 [UQB11346.1]
  LIX19_001687 [UQB09546.1]
  LIX19_002644 [UQB10427.1]
  LIX19_000443 [UQB11063.1]
  LIX19_000657 [UQB11253.1]
  LIX19_000769 [UQB11348.1]
  LIX19_000959 [UQB11518.1]
  LIX19_001573 [UQB09439.1]
  LIX19_000926 [UQB11487.1]
GT9
  LIX19_002633 [UQB10416.1]
  LIX19_002650 [UQB10432.1]
  LIX19_002642 [UQB10425.1]
GT20
  LIX19_001040 [UQB11592.1]
GT28
  LIX19_001837 (MurG) [UQB09687.1]
GT35
  LIX19_001361 (GlgP) [UQB11877.1]
GT39
  LIX19_002350 [UQB10159.1]
GT51
  LIX19_000867 [UQB11435.1]
  LIX19_000871 [UQB11438.1]
GT94
  LIX19_000777 [UQB11356.1]
GT119
  LIX19_001838 (FtsW) [UQB09688.1]
  LIX19_000021 [UQB10699.1]
GTnc
  LIX19_001576 [UQB09442.1]
  LIX19_001239 [UQB11767.1]
  LIX19_002643 [UQB10426.1]
  LIX19_000694 [UQB11281.1]
  LIX19_000499 [UQB11108.1]
PL1
  LIX19_002651 [UQB10433.1]
PLnc
  LIX19_000764 [UQB11344.1]
CE7
  LIX19_000168 [UQB10830.1]
CE8+CE8+CE8
  LIX19_000248 [UQB10901.1]
  LIX19_000247 [UQB10900.1]
CE9
  LIX19_002097 (NagA) [UQB09925.1]
CE14
  LIX19_002141 [UQB09967.1]
  LIX19_002212 (McA) [UQB10035.1]
CBM22+GH10
  LIX19_001649 [UQB09511.1]
CBM48+GH13
  LIX19_001363 [UQB11879.1]
  LIX19_001397 (GlgX) [UQB11909.1]
  LIX19_001359 (GlgB) [UQB11876.1]
  LIX19_000709 (GlgX) [UQB11293.1]
CBM50+CBM50+CBM50+GH184
  LIX19_001850 [UQB09700.1]
CBM63
  LIX19_001450 (fragment) [UQB11956.1]